Pyrimidine catabolism in Citrobacter koseri FDAARGOS 164
Subsystem of AGORA2 Citrobacter koseri FDAARGOS 164, a genome-scale metabolic model of Citrobacter koseri FDAARGOS 164, version 2.01. It holds 12 reactions and 7 genes.

1. Beta-Ureidopropionase (D-3-Amino-Isobutanoate Forming)
   3-Ureidoisobutyrate + H2O + 2 H+ => D-3-Amino-isobutanoate + CO2 + Ammonium  (cytosol)
   Genes: Citrobacter_koseri_FDAARGOS_164__.RAST.CDS.2665
   MetaNetX MNXR96346

2. DUTP Diphosphatase, EC 3.6.1.-, 3.6.1.23, 3.6.1.9
   dUTP + H2O => dUMP + H+ + Diphosphate  (cytosol)
   Genes: Citrobacter_koseri_FDAARGOS_164__.RAST.CDS.1559
   Rhea 10251; KEGG R02100; MetaNetX MNXR97822

3. 5-Nucleotidase (dUMP), EC 3.1.3.5, 3.1.3.89
   dUMP + H2O => Deoxyuridine + phosphate  (cytosol)
   Genes: Citrobacter_koseri_FDAARGOS_164__.RAST.CDS.2916 or Citrobacter_koseri_FDAARGOS_164__.RAST.CDS.679
   Rhea 29358; KEGG R02102; MetaNetX MNXR102028

4. 5-Nucleotidase (UMP), EC 3.1.3.5
   H2O + UMP => phosphate + Uridine  (cytosol)
   Genes: Citrobacter_koseri_FDAARGOS_164__.RAST.CDS.2916
   Rhea 29362; KEGG R00963; MetaNetX MNXR102032

5. Pyrimidine-Nucleoside Phosphorylase (Uracil), EC 2.4.2.2, 2.4.2.3
   phosphate + Uridine <=> alpha-D-Ribose 1-phosphate + uracil  (cytosol)
   Genes: Citrobacter_koseri_FDAARGOS_164__.RAST.CDS.1751
   Rhea 24391; KEGG R01876; MetaNetX MNXR103377

6. 5-Nucleotidase (dCMP), EC 3.1.3.5, 3.1.3.89
   dCMP + H2O => Deoxycytidine + phosphate  (cytosol)
   Genes: Citrobacter_koseri_FDAARGOS_164__.RAST.CDS.2916
   Rhea 29366; KEGG R01664; MetaNetX MNXR102033

7. Deoxycytidine Deaminase, EC 3.5.4.5
   Deoxycytidine + H2O + H+ => Deoxyuridine + Ammonium  (cytosol)
   Genes: Citrobacter_koseri_FDAARGOS_164__.RAST.CDS.4721
   Rhea 13436; KEGG R02485; MetaNetX MNXR97207

8. 5-Nucleotidase (CMP), EC 3.1.3.5, 3.1.3.91
   CMP + H2O => Cytidine + phosphate  (cytosol)
   Genes: Citrobacter_koseri_FDAARGOS_164__.RAST.CDS.2916
   Rhea 29370; KEGG R00511; MetaNetX MNXR102034

9. Cytidine Deaminase, EC 3.5.4.5
   Cytidine + H2O + H+ => Ammonium + Uridine  (cytosol)
   Genes: Citrobacter_koseri_FDAARGOS_164__.RAST.CDS.4721
   Rhea 16072; KEGG R01878; MetaNetX MNXR97039

10. 5-Nucleotidase (dTMP), EC 3.1.3.35, 3.1.3.5, 3.1.3.89
   dTMP + H2O => phosphate + Thymidine  (cytosol)
   Genes: Citrobacter_koseri_FDAARGOS_164__.RAST.CDS.2916
   Rhea 11083; KEGG R01569; MetaNetX MNXR102035

11. Thymidine Phosphorylase, EC 2.4.2.2, 2.4.2.4
   phosphate + Thymidine <=> 2-Deoxy-D-ribose 1-phosphate + Thymine  (cytosol)
   Genes: Citrobacter_koseri_FDAARGOS_164__.RAST.CDS.2368
   KEGG R01570; MetaNetX MNXR104887

12. B-Ureidopropionase, EC 3.5.1.6
   N-carbamoyl-beta-alaninate + H2O + 2 H+ => beta-alanine + CO2 + Ammonium  (cytosol)
   Genes: Citrobacter_koseri_FDAARGOS_164__.RAST.CDS.2665
   KEGG R00905; MetaNetX MNXR96347